Organism: Mucinivorans hirudinis. Proteins placed by automatic annotation (unreviewed entries).

Sub-pathway: (R)-pantoate from 3-methyl-2-oxobutanoate
Step 1 of 2: 3-methyl-2-oxobutanoate hydroxymethyltransferase (EC 2.1.2.11). Genes: panB (BN938_2086, A0A060RDV9)
  (6R)-5,10-methylene-5,6,7,8-tetrahydrofolate + 3-methyl-2-oxobutanoate + H2O = 2-dehydropantoate + (6S)-5,6,7,8-tetrahydrofolate [RHEA:11824]

Sub-pathway: beta-alanine from L-aspartate
Step 1 of 1: aspartate 1-decarboxylase (EC 4.1.1.11). Genes: panD (BN938_2390, A0A060RA07)
  L-aspartate + H(+) = beta-alanine + CO2 [RHEA:19497]

Sub-pathway: (R)-pantothenate from (R)-pantoate and beta-alanine
Step 1 of 1: pantoate--beta-alanine ligase (AMP-forming) (EC 6.3.2.1). Genes: panC (BN938_2391, A0A060RA55)
  (R)-pantoate + beta-alanine + ATP = (R)-pantothenate + AMP + diphosphate + H(+) [RHEA:10912]

Pathway: (R)-pantothenate biosynthesis (cofactor biosynthesis) in Mucinivorans hirudinis.
